Organism: Lupinus albus
Source: MapMan bin assignment (PLAZA 5.0)

Indole-3-acetic acid-amido synthetase (5):
Lalb_Chr03g0028991, Lalb_Chr05g0226101, Lalb_Chr09g0323431, Lalb_Chr10g0099361, Lalb_Chr19g0134631

Indole-3-acetic acid carboxyl methyltransferase (2):
Lalb_Chr08g0239271, Lalb_Chr11g0067671

SAM dependent carboxyl methyltransferase (2):
Lalb_Chr10g0107171, Lalb_Chr15g0081771

Indole-3-acetic acid dioxygenase (2):
Lalb_Chr16g0380291, Lalb_Chr24g0403521

MapMan bin: Phytohormone action > auxin > conjugation and degradation
Identifier: 11.2.3
Parent bin: Phytohormone action > auxin
Child terms with annotated genes: Phytohormone action > auxin > conjugation and degradation > indole-3-acetic acid-amido synthetase (5); Phytohormone action > auxin > conjugation and degradation > indole-3-acetic acid carboxyl methyltransferase (MES17) (2); Phytohormone action > auxin > conjugation and degradation > SAM dependent carboxyl methyltransferase (IAMT1) (2); Phytohormone action > auxin > conjugation and degradation > indole-3-acetic acid dioxygenase (2)
